Nucleotide metabolism > pyrimidines > de novo biosynthesis > carbamoyl phosphate synthetase heterodimer > small subunit
Solanum lycopersicum, MapMan bin assignment (PLAZA 5.0)

Identifier: 6.2.1.1.2
Parent bin: Nucleotide metabolism > pyrimidines > de novo biosynthesis > carbamoyl phosphate synthetase heterodimer

Genes assigned to this bin (1):
- LOC101258052 (carbamoyl phosphate synthase small chain, chloroplastic)
